Organism: Alteriqipengyuania lutimaris. Proteins placed by automatic annotation (unreviewed entries).

Member: ferredoxin:protochlorophyllide reductase (ATP-dependent) (EC 1.3.7.7). Genes: bchN (DL238_06165, A0A395LJU0), bchL (DL238_06180, A0A395LKB4), bchB (DL238_06170, A0A395LKL5)
  chlorophyllide a + oxidized 2[4Fe-4S]-[ferredoxin] + 2 ADP + 2 phosphate = protochlorophyllide a + reduced 2[4Fe-4S]-[ferredoxin] + 2 ATP + 2 H2O [RHEA:28202]
Member: magnesium-protoporphyrin IX monomethyl ester (oxidative) cyclase (EC 1.14.13.81). Genes: acsF (DL238_06215, A0A395LJR3)
  Mg-protoporphyrin IX 13-monomethyl ester + 3 NADPH + 3 O2 + 2 H(+) = 3,8-divinyl protochlorophyllide a + 3 NADP(+) + 5 H2O [RHEA:33235]

Pathway: bacteriochlorophyll biosynthesis (light-independent) (porphyrin-containing compound metabolism) in Alteriqipengyuania lutimaris.
